LOC101515506 targets
Cicer arietinum, PlantRegMap

Product: probable transcription factor KAN2
Method: promoter scan with the factor's binding motif, no further support

Genes with the motif in their promoter (189):
atpF LOC101488514 LOC101488641 LOC101488672 LOC101488857 LOC101488901 LOC101489761 LOC101490136 LOC101490383 LOC101490466 LOC101490481 LOC101490520 LOC101490696 LOC101490718 LOC101490811 LOC101491003 LOC101491006 LOC101491084 LOC101491243 LOC101491257 LOC101491577 LOC101491645 LOC101491673 LOC101491737 LOC101491850
LOC101491912 LOC101492322 LOC101492338 LOC101492466 LOC101492506 LOC101492918 LOC101493257 LOC101493477 LOC101493496 LOC101493499 LOC101493578 LOC101493637 LOC101493852 LOC101493863 LOC101494194 LOC101494527 LOC101494580 LOC101494875 LOC101494883 LOC101495238 LOC101495270 LOC101495293 LOC101495367 LOC101495399 LOC101495504
LOC101495811 LOC101496198 LOC101496525 LOC101497119 LOC101497258 LOC101497410 LOC101497695 LOC101497742 LOC101497761 LOC101497847 LOC101497905 LOC101497924 LOC101498619 LOC101498641 LOC101498669 LOC101498705 LOC101498711 LOC101498712 LOC101498731 LOC101498750 LOC101499007 LOC101499252 LOC101499399 LOC101499601 LOC101499695
LOC101499699 LOC101499827 LOC101499908 LOC101499980 LOC101500107 LOC101500192 LOC101500203 LOC101500237 LOC101500304 LOC101500311 LOC101500480 LOC101500555 LOC101500775 LOC101500790 LOC101501382 LOC101501513 LOC101501641 LOC101501694 LOC101501847 LOC101502074 LOC101502095 LOC101502198 LOC101503017 LOC101503021 LOC101503180
LOC101503246 LOC101503344 LOC101503366 LOC101503386 LOC101504127 LOC101504303 LOC101504574 LOC101505096 LOC101505500 LOC101505505 LOC101505550 LOC101505566 LOC101505743 LOC101505898 LOC101506065 LOC101506149 LOC101506300 LOC101506331 LOC101506422 LOC101506890 LOC101506958 LOC101507162 LOC101507361 LOC101507495 LOC101507646
LOC101507693 LOC101507803 LOC101507891 LOC101507945 LOC101507946 LOC101508128 LOC101508386 LOC101508473 LOC101509012 LOC101509091 LOC101509399 LOC101509408 LOC101509544 LOC101509656 LOC101509716 LOC101509758 LOC101510054 LOC101510160 LOC101510405 LOC101510535 LOC101510611 LOC101510688 LOC101510927 LOC101511052 LOC101511158
LOC101511461 LOC101511486 LOC101511660 LOC101511669 LOC101511730 LOC101511774 LOC101512032 LOC101512510 LOC101512809 LOC101512998 LOC101513027 LOC101513092 LOC101513250 LOC101513322 LOC101513683 LOC101514095 LOC101514477 LOC101514756 LOC101514905 LOC101515005 LOC101515214 LOC101515223 LOC101515669 LOC105851169 LOC105851820
LOC105851855 LOC105852034 LOC105852191 LOC105852247 LOC105852409 LOC105852608 LOC105852664 LOC105852675 LOC105852811 LOC105852906 ndhG TRNAA-UGC TRNAL-CAA ycf1
